Arginine biosynthesis - Candidatus Nitrososphaera gargensis
KEGG pathway nga00220
Organism: Candidatus Nitrososphaera gargensis (Prokaryotes > Archaea > Nitrososphaerota > Nitrososphaera)
The steps and any description are KEGG's general ones. This genome's genes are matched to them by orthology.
Class: Metabolism > Amino acid metabolism

Arginine biosynthesis, ornithine => arginine (module M00844, complete in this genome)
(1) Carbamoyl phosphate + L-Ornithine => L-Citrulline. Carbamoyl phosphate + L-Ornithine <=> Orthophosphate + L-Citrulline (R01398, EC 2.1.3.3). Catalysed by ornithine carbamoyltransferase: argF (Ngar_c24350).
(2) L-Citrulline + L-Aspartate => N-(L-Arginino)succinate. ATP + L-Citrulline + L-Aspartate <=> AMP + Diphosphate + N-(L-Arginino)succinate (R01954, EC 6.3.4.5). Catalysed by argininosuccinate synthase: argG (Ngar_c29990).
(3) N-(L-Arginino)succinate => L-Arginine + Fumarate. N-(L-Arginino)succinate <=> Fumarate + L-Arginine (R01086, EC 4.3.2.1). Catalysed by argininosuccinate lyase: argH (Ngar_c14590).

Ornithine-ammonia cycle (module M00978, partly present)
(1) Ammonia => L-Glutamine. ATP + L-Glutamate + Ammonia <=> ADP + Orthophosphate + L-Glutamine (R00253, EC 6.3.1.2). Catalysed by glutamine synthetase: glnA1 (Ngar_c13430), glnA2 (Ngar_c35220).
(2) L-Glutamine => Carbamoyl phosphate. 2 ATP + L-Glutamine + HCO3- + H2O <=> 2 ADP + Orthophosphate + L-Glutamate + Carbamoyl phosphate (R00575, EC 6.3.5.5). Catalysed by carbamoyl-phosphate synthase large subunit: Ngar_c14900, Ngar_c14960, carB (Ngar_c22480), Ngar_c23250; carbamoyl-phosphate synthase small subunit: carA (Ngar_c22470).
(3) Carbamoyl phosphate => L-Citrulline. Reaction R01398 (argF), as in step 1 of module M00844.
(4) L-Citrulline => N-(L-Arginino)succinate. Reaction R01954 (argG), as in step 2 of module M00844.
(5) N-(L-Arginino)succinate => L-Arginine. Reaction R01086 (argH), as in step 3 of module M00844.
(6) L-Arginine => CO2 + Ammonia. Reaction R13308. No gene is listed for this step.

Ornithine biosynthesis, mediated by LysW, glutamate => ornithine (module M00763, partly present)
(1) L-Glutamate => LysW-L-glutamate. Reaction R10929. No gene is listed for this step.
(2) LysW-L-glutamate => LysW-L-glutamyl 5-phosphate. LysW-L-glutamate + ATP <=> LysW-L-glutamyl 5-phosphate + ADP (R10930, EC 2.7.2.19). Catalysed by [amino group carrier protein]-L-2-aminoadipate/L-glutamate 6-kinase: argB (Ngar_c29950).
(3) LysW-L-glutamyl 5-phosphate => LysW-L-glutamate 5-semialdehyde. LysW-L-glutamyl 5-phosphate + NADPH + H+ <=> LysW-L-glutamate 5-semialdehyde + NADP+ + Orthophosphate (R10931, EC 1.2.1.106). Catalysed by [amino group carrier protein]-6-phospho-L-2-aminoadipate/5-phospho-L-glutamate reductase: argC (Ngar_c29960).
(4) LysW-L-glutamate 5-semialdehyde => LysW-L-ornithine. LysW-L-glutamate 5-semialdehyde + L-Glutamate <=> LysW-L-ornithine + 2-Oxoglutarate (R10932, EC 2.6.1.-). Catalysed by [amino-group carrier protein]-gamma-(L-lysyl/L-ornithyl)-L-glutamate aminotransferase: argD2 (Ngar_c29940).
(5) LysW-L-ornithine => L-Ornithine. LysW-L-ornithine + H2O <=> L-Ornithine + alpha-Aminoadipate carrier protein LysW (R10933, EC 3.5.1.132). Catalysed by [amino group carrier protein]-lysine/ornithine hydrolase: lysK (Ngar_c14550).

Further reactions
* L-Glutamate <=> Ammonia. L-Glutamate + NAD+ + H2O <=> 2-Oxoglutarate + Ammonia + NADH + H+ (R00243, EC 1.4.1.3). Catalysed by glutamate dehydrogenase (NAD(P)+): gdhA (Ngar_c10960).
* L-Glutamate <=> Ammonia. L-Glutamate + NADP+ + H2O <=> 2-Oxoglutarate + Ammonia + NADPH + H+ (R00248, EC 1.4.1.3). Catalysed by glutamate dehydrogenase (NAD(P)+): gdhA.
* L-Glutamine => Ammonia. L-Glutamine + H2O <=> L-Glutamate + Ammonia (R00256, EC 3.5.1.2, 6.3.5.5). Catalysed by carbamoyl-phosphate synthase large subunit: Ngar_c14900, Ngar_c14960, carB, Ngar_c23250; carbamoyl-phosphate synthase small subunit: carA; phosphoribosylformylglycinamidine synthase subunit PurQ / glutaminase: purQ (Ngar_c15880).
* Urea => Ammonia + HCO3-. Urea + 2 H2O <=> HCO3- + 2 Ammonia (R13420, EC 3.5.1.5). Catalysed by urease subunit alpha: ureC (Ngar_c06130); urease subunit beta: ureB (Ngar_c06120); urease subunit gamma: ureA (Ngar_c06110).
* 2-Oxoglutarate => L-Glutamate. L-Aspartate + 2-Oxoglutarate <=> Oxaloacetate + L-Glutamate (R00355, EC 2.6.1.1). Catalysed by aspartate aminotransferase: aspC (Ngar_c16330).

Other genes on the map
* lysW (Ngar_c14570): alpha-aminoadipate carrier protein LysW [K05826]
* Ngar_c29980: putative lysine biosynthesis protein LysW [K05826]

Modules complete in this genome
* Arginine biosynthesis, ornithine => arginine (M00844)
